Nucleotide metabolism > purines > ribonucleotide (RN) anabolism > glycinamide RN synthetase (GARS)
Panicum hallii, MapMan bin assignment (PLAZA 5.0)

Identifier: 6.1.1.2
Parent bin: Nucleotide metabolism > purines > ribonucleotide (RN) anabolism

Genes assigned to this bin (2):
- Pahal.8G075100
- Pahal.3G055100
